GMP biosynthesis in Sanguibacter inulinus

Class: Purine metabolism. Proteins placed by automatic annotation (unreviewed entries).

Sub-pathway: GMP from XMP (L-Gln route)
Step 1 of 1: GMP synthase (glutamine-hydrolyzing) (EC 6.3.5.2). Genes: guaA (HZZ10_01815, A0A853ERF1)
  XMP + L-glutamine + ATP + H2O = GMP + L-glutamate + AMP + diphosphate + 2 H(+) [RHEA:11680]
